MapMan bin: RNA processing > organelle machinery > pre-mRNA splicing > mitochondrial RNA splicing > group-II intron splicing > splicing factor (MISF68)
Species: Eucalyptus grandis
Database: MapMan bin assignment (PLAZA 5.0)
Identifier: 16.11.4.2.1.11
Parent bin: RNA processing > organelle machinery > pre-mRNA splicing > mitochondrial RNA splicing > group-II intron splicing

Genes assigned to this bin (1):
- LOC104423120 (pentatricopeptide repeat-containing protein At3g16010)
